A KEGG organism pathway
Organism: Agrobacterium arsenijevicii (Prokaryotes > Bacteria > Alphaproteobacteria > Agrobacterium)
The steps and any description are KEGG's general ones. This genome's genes are matched to them by orthology.
Only part of this genome's gene assignments is listed here.

[Reactions]
* L-Asparagine => L-Aspartate. L-Asparagine + H2O <=> L-Aspartate + Ammonia (R00485, EC 3.5.1.1). Catalysed by L-asparaginase / beta-aspartyl-peptidase: AB1J11_016640.

Name of this pathway: Cyanoamino acid metabolism - Agrobacterium arsenijevicii
KEGG pathway aars00460
Class: Metabolism > Metabolism of other amino acids
